Gemmobacter-aquarius (paromita98/RECONSTRUCTION-OF-GENOME-SCALE-METABOLIC-MODEL): dopamine degradation
Organism: Paragemmobacter aquarius
41 reactions and 13 genes.

reaction | equation | compartment | EC | gene rule | PMID
2,5-dioxopentanoate:NADP+ 5-oxidoreductase | H2O + NADP + 2,5-Dioxopentanoate <-> 2 H+ + 2-Oxoglutarate + NADPH | cytosol | 1.2.1.3, 1.1.1.70 | NZ_CP028918_1_1433937_1432510 or NZ_CP028918_1_2025746_2024340 or NZ_CP028918_1_2453736_2452306 or NZ_CP028918_1_3376323_3377738 or NZ_CP028918_1_498098_499525 or NZ_CP028918_1_542245_540866 or NZ_CP028918_1_722600_724018 | -
Acetaldehyde:NAD+ oxidoreductase | H2O + NAD + Acetaldehyde -> 2 H+ + NADH + Acetate | cytosol | 1.2.1.3, 1.1.1.70 | NZ_CP028918_1_1433937_1432510 or NZ_CP028918_1_2025746_2024340 or NZ_CP028918_1_2453757_2452324 or NZ_CP028918_1_3376323_3377738 or NZ_CP028918_1_498095_499534 or NZ_CP028918_1_542245_540866 or NZ_CP028918_1_722576_724012 | -
3-aminopropanal:NAD+ oxidoreductase | 2 H+ + NADH + beta-Alanine <-> H2O + NAD + 3-Aminopropanal | cytosol | 1.2.1.19, 1.5.1.35 | NZ_CP028918_1_1433937_1432510 or NZ_CP028918_1_2025746_2024340 or NZ_CP028918_1_2453757_2452324 or NZ_CP028918_1_3376323_3377738 or NZ_CP028918_1_498095_499534 or NZ_CP028918_1_542245_540866 or NZ_CP028918_1_722576_724012 | -
D-Glyceraldehyde:NAD+ oxidoreductase | H2O + NAD + D-Glyceraldehyde -> 2 H+ + NADH + Glycerate | cytosol | 1.2.1.3, 1.1.1.70 | NZ_CP028918_1_2025746_2024340 or NZ_CP028918_1_2453757_2452324 or NZ_CP028918_1_3376323_3377738 or NZ_CP028918_1_498095_499534 or NZ_CP028918_1_542245_540866 or NZ_CP028918_1_722600_724018 | -
4-Aminobutyraldehyde:NAD+ oxidoreductase | H2O + NADP + 4-Aminobutanal -> 2 H+ + NADPH + GABA | cytosol | 1.2.1.3, 1.1.1.70 | NZ_CP028918_1_2025746_2024340 or NZ_CP028918_1_2453757_2452324 or NZ_CP028918_1_3376323_3377738 or NZ_CP028918_1_498095_499534 or NZ_CP028918_1_542245_540866 or NZ_CP028918_1_722600_724018 | -
Tryptamine:oxygen oxidoreductase(deaminating)(flavin-containing) | H2O + O2 + Tryptamine -> H2O2 + NH3 + Indoleacetaldehyde | cytosol | 1.4.3.4, 1.4.3.9 | - | -
Indole-3-acetaldehyde:NAD+ oxidoreductase | H2O + NAD + Indoleacetaldehyde <-> 2 H+ + NADH + Indoleacetate | cytosol | 1.2.1.3, 1.1.1.70 | NZ_CP028918_1_2025746_2024340 or NZ_CP028918_1_2453757_2452324 or NZ_CP028918_1_3376323_3377738 or NZ_CP028918_1_498095_499534 or NZ_CP028918_1_542245_540866 or NZ_CP028918_1_722600_724018 | -
Tyramine:oxygen oxidoreductase(deaminating)(flavin-containing) | H2O + O2 + Tyramine -> H2O2 + NH3 + 4-Hydroxyphenylacetaldehyde | cytosol | 1.4.3.4, 1.4.3.9 | - | -
Aminoacetone:oxygen oxidoreductase(deaminating)(flavin-containing) | H2O + O2 + Aminoacetone -> H2O2 + NH3 + 2-Oxopropanal | cytosol | 1.4.3.4, 1.4.3.9 | - | -
4-[(1R)-2-Amino-1-hydroxyethyl]-1,2-benzenediol:oxygen oxidoreductase(deaminating)(flavin-containing) | H2O + O2 + Arterenol -> H2O2 + NH3 + 3,4-Dihydroxymandelaldehyde | cytosol | 1.4.3.4, 1.4.3.9 | - | -
3,4-Dihydroxymandelaldehyde:NAD+ oxidoreductase | H2O + NAD + 3,4-Dihydroxymandelaldehyde <-> 2 H+ + NADH + Dihydroxymandelic acid | cytosol | 1.2.1.3, 1.1.1.70 | NZ_CP028918_1_1433937_1432510 or NZ_CP028918_1_2025746_2024340 or NZ_CP028918_1_2453757_2452324 or NZ_CP028918_1_3376323_3377738 or NZ_CP028918_1_498095_499534 or NZ_CP028918_1_542245_540866 or NZ_CP028918_1_722576_724012 | -
4-aminobutanal:NAD+ 1-oxidoreductase | H2O + NAD + 4-Aminobutanal -> 2 H+ + NADH + GABA | cytosol | 1.2.1.19, 1.5.1.35 | NZ_CP028918_1_1433937_1432510 or NZ_CP028918_1_2025746_2024340 or NZ_CP028918_1_2453757_2452324 or NZ_CP028918_1_3376323_3377738 or NZ_CP028918_1_498095_499534 or NZ_CP028918_1_542245_540866 or NZ_CP028918_1_722600_724018 | -
Phenethylamine:oxygen oxidoreductase (deaminating) | H2O + O2 + Phenethylamine -> H2O2 + NH3 + alpha-Tolualdehyde | cytosol | 1.4.3.4, 1.4.3.9 | - | -
5-Hydroxytryptamine:oxygen oxidoreductase(deaminating)(flavin-containing) | H2O + O2 + Serotonin -> H2O2 + NH3 + 5-Hydroxyindoleacetaldehyde | cytosol | 1.4.3.4, 1.4.3.9 | - | -
5-Hydroxyindoleacetaldehyde:NAD+ oxidoreductase | H2O + NAD + 5-Hydroxyindoleacetaldehyde <-> 2 H+ + NADH + 5-Hydroxyindoleacetate | cytosol | 1.2.1.3, 1.1.1.70 | NZ_CP028918_1_2025746_2024340 or NZ_CP028918_1_2453757_2452324 or NZ_CP028918_1_3376323_3377738 or NZ_CP028918_1_498095_499534 or NZ_CP028918_1_542245_540866 or NZ_CP028918_1_722600_724018 | -
4-[(1R)-1-Hydroxy-2-(methylamino)ethyl]-1,2-benzenediol:oxygen oxidoreductase(deaminating)(flavin-containing) | H2O + O2 + L-Adrenaline -> H2O2 + Methanamine + 3,4-Dihydroxymandelaldehyde | cytosol | 1.4.3.4, 1.4.3.9 | - | -
2-Propyn-1-al:NAD+ oxidoreductase | H2O + NAD + 2-Propyn-1-al <-> 2 H+ + NADH + Propynoate | cytosol | 1.2.1.3, 1.1.1.70 | NZ_CP028918_1_2025746_2024340 or NZ_CP028918_1_2453757_2452324 or NZ_CP028918_1_3376323_3377738 or NZ_CP028918_1_498095_499534 or NZ_CP028918_1_542245_540866 or NZ_CP028918_1_722600_724018 | -
D-Glucuronolactone:NAD+ oxidoreductase | 2 H2O + NAD + Glucurone -> 3 H+ + NADH + D-Glucarate | cytosol | 1.2.1.3, 1.1.1.70 | NZ_CP028918_1_2025746_2024340 or NZ_CP028918_1_2453757_2452324 or NZ_CP028918_1_3376323_3377738 or NZ_CP028918_1_498095_499534 or NZ_CP028918_1_542245_540866 or NZ_CP028918_1_722600_724018 | -
4-Trimethylammoniobutanal:NAD+ 1-oxidoreductase | H2O + NAD + 4-Trimethylammoniobutanal <-> 2 H+ + NADH + gamma-butyrobetaine | cytosol | 1.2.1.47 | NZ_CP028918_1_1433931_1432528 or NZ_CP028918_1_2025746_2024340 or NZ_CP028918_1_2453730_2452324 or NZ_CP028918_1_3376323_3377738 or NZ_CP028918_1_498095_499534 or NZ_CP028918_1_542245_540866 or NZ_CP028918_1_722600_724018 | -
(S)-Methylmalonate semialdehyde:NAD+ oxidoreductase | H2O + NAD + 3-Oxo-2-methylpropanoate <-> 2 H+ + NADH + Methylmalonate | cytosol | 1.2.1.3, 1.1.1.70 | NZ_CP028918_1_2025746_2024340 or NZ_CP028918_1_2453757_2452324 or NZ_CP028918_1_3376323_3377738 or NZ_CP028918_1_498095_499534 or NZ_CP028918_1_542245_540866 or NZ_CP028918_1_722600_724018 | -
N-Acetylputrescine:oxygen oxidoreductase(deaminating)(flavin-containing) | H2O + O2 + N-Acetylputrescine -> H2O2 + NH3 + N4-Acetylaminobutanal | cytosol | 1.4.3.4, 1.4.3.9 | - | -
N4-Acetylaminobutanal:NAD+ oxidoreductase | H2O + NAD + N4-Acetylaminobutanal <-> 2 H+ + NADH + 4-Acetamidobutanoate | cytosol | 1.2.1.3, 1.1.1.70 | NZ_CP028918_1_2025746_2024340 or NZ_CP028918_1_2453757_2452324 or NZ_CP028918_1_3376323_3377738 or NZ_CP028918_1_498095_499534 or NZ_CP028918_1_542245_540866 or NZ_CP028918_1_722600_724018 | -
Imidazole acetaldehyde:NAD+ oxidoreductase | H2O + NAD + Imidazole acetaldehyde <-> 2 H+ + NADH + 4-Imidazoleacetate | cytosol | 1.2.1.3, 1.1.1.70 | NZ_CP028918_1_2025746_2024340 or NZ_CP028918_1_2453757_2452324 or NZ_CP028918_1_3376323_3377738 or NZ_CP028918_1_498095_499534 or NZ_CP028918_1_542245_540866 or NZ_CP028918_1_722600_724018 | -
4-(2-Aminoethyl)-1,2-benzenediol:oxygen oxidoreductase(deaminating)(flavin-containing) | H2O + O2 + Dopamine -> H2O2 + NH3 + Protocatechuatealdehyde | cytosol | 1.4.3.4, 1.4.3.9 | - | -
3,4-Dihydroxyphenylacetaldehyde:NAD+ oxidoreductase | H2O + NAD + Protocatechuatealdehyde <-> 2 H+ + NADH + Homoprotocatechuate | cytosol | 1.2.1.3, 1.1.1.70 | NZ_CP028918_1_1433937_1432510 or NZ_CP028918_1_2025746_2024340 or NZ_CP028918_1_2453757_2452324 or NZ_CP028918_1_3376323_3377738 or NZ_CP028918_1_498080_499537 or NZ_CP028918_1_542245_540866 or NZ_CP028918_1_722600_724018 | -
3alpha,7alpha-Dihydroxy-5beta-cholestan-26-al:NAD+ oxidoreductase | H2O + NAD + 3alpha,7alpha-Dihydroxy-5beta-cholestan-26-al <-> 2 H+ + NADH + 3alpha,7alpha-Dihydroxy-5beta-cholestanate | cytosol | 1.2.1.3, 1.1.1.70 | NZ_CP028918_1_2025746_2024340 or NZ_CP028918_1_2453757_2452324 or NZ_CP028918_1_3376323_3377738 or NZ_CP028918_1_498095_499534 or NZ_CP028918_1_542245_540866 or NZ_CP028918_1_722600_724018 | -
N-Methylhistamine:oxygen oxidoreductase (deaminating) (copper-containing) | H2O + O2 + 3-Methylhistamine -> H2O2 + NH3 + Methylimidazoleacetaldehyde | cytosol | 1.4.3.4, 1.4.3.9 | - | -
3-Methoxytyramine:oxygen oxidoreductase (deaminating) (copper-containing) | H2O + O2 + 3-Methoxytyramine -> H2O2 + NH3 + 3-Methoxy-4-hydroxyphenylacetaldehyde | cytosol | 1.4.3.4, 1.4.3.9 | - | -
L-Normetanephrine:oxygen oxidoreductase (deaminating) (copper-containing) | H2O + O2 + L-Normetanephrine -> H2O2 + NH3 + 3-Methoxy-4-hydroxyphenylglycolaldehyde | cytosol | 1.4.3.4, 1.4.3.9 | - | -
3-Methoxy-4-hydroxyphenylglycolaldehyde:NAD+ oxidoreductase | H2O + NAD + 3-Methoxy-4-hydroxyphenylglycolaldehyde <-> 2 H+ + NADH + Vanillylmandelic acid | cytosol | 1.2.1.3, 1.1.1.70 | NZ_CP028918_1_1433937_1432510 or NZ_CP028918_1_2025746_2024340 or NZ_CP028918_1_2453757_2452324 or NZ_CP028918_1_3376323_3377738 or NZ_CP028918_1_498095_499534 or NZ_CP028918_1_542245_540866 or NZ_CP028918_1_722576_724012 | -
L-Metanephrine:oxygen oxidoreductase (deaminating) (flavin-containing) | H2O + O2 + L-Metanephrine -> H2O2 + Methanamine + 3-Methoxy-4-hydroxyphenylglycolaldehyde | cytosol | 1.4.3.4, 1.4.3.9 | - | -
3-Hydroxykynurenamine:oxygen oxidoreductase(deaminating)(flavin-containing) | O2 + 3-Hydroxykynurenamine -> H2O2 + NH3 + Quinoline-4,8-diol | cytosol | 1.4.3.4, 1.4.3.9 | - | -
5-Hydroxykynurenamine:oxygen oxidoreductase(deaminating)(flavin-containing) | O2 + 5-Hydroxykynurenamine -> H2O2 + NH3 + Quinoline-4,6-diol | cytosol | 1.4.3.4, 1.4.3.9 | - | -
Chloroacetaldehyde:NAD+ oxidoreductase | H2O + NAD + 2-Chloroethanal <-> 2 H+ + NADH + Chloroacetic acid | cytosol | 1.2.1.3, 1.1.1.70 | NZ_CP028918_1_2025746_2024340 or NZ_CP028918_1_2453757_2452324 or NZ_CP028918_1_3376323_3377738 or NZ_CP028918_1_498095_499534 or NZ_CP028918_1_542245_540866 or NZ_CP028918_1_722600_724018 | -
Aldehyde:NAD+ oxidoreductase | H2O + NAD + Perillaldehyde <-> 2 H+ + NADH + Perillic acid | cytosol | 1.2.1.3, 1.1.1.70 | NZ_CP028918_1_2025746_2024340 or NZ_CP028918_1_2453757_2452324 or NZ_CP028918_1_3376323_3377738 or NZ_CP028918_1_498095_499534 or NZ_CP028918_1_542245_540866 or NZ_CP028918_1_722600_724018 | -
1-octanal dehydrogenase (NAD+) | H2O + NAD + octanal <-> 2 H+ + NADH + octanoate | cytosol | 1.2.1.3, 1.1.1.70 | NZ_CP028918_1_2025746_2024340 or NZ_CP028918_1_2453757_2452324 or NZ_CP028918_1_3376323_3377738 or NZ_CP028918_1_498095_499534 or NZ_CP028918_1_542245_540866 or NZ_CP028918_1_722600_724018 | -
fatty aldehyde dehydrogenase | H2O + NAD + 1-Octanal <-> 2 H+ + NADH + octanoate | cytosol | 1.2.1.3, 1.1.1.70 | NZ_CP028918_1_2025746_2024340 or NZ_CP028918_1_2453757_2452324 or NZ_CP028918_1_3376323_3377738 or NZ_CP028918_1_498095_499534 or NZ_CP028918_1_542245_540866 or NZ_CP028918_1_722600_724018 | -
didemethylcitalopram:oxygen oxidoreductase(deaminating)(flavin-containing) | H2O + O2 + Didemethylcitalopram -> H2O2 + NH3 + Citalopram aldehyde | cytosol | 1.4.3.4, 1.4.3.9 | - | -
Citalopram:oxygen oxidoreductase(deaminating)(flavin-containing) | H2O + O2 + Citalopram -> H2O2 + (CH3)2NH + Citalopram aldehyde | cytosol | 1.4.3.4, 1.4.3.9 | - | -
Demethylcitalopram:oxygen oxidoreductase(deaminating)(flavin-containing) | H2O + O2 + Demethylcitalopram -> H2O2 + Methanamine + Citalopram aldehyde | cytosol | 1.4.3.4, 1.4.3.9 | - | -
3-Butyn-1-al:NAD+ oxidoreductase | H2O + NAD + 3-Butyn-1-al <-> 2 H+ + NADH + 3-Butynoate | cytosol | 1.2.1.3, 1.1.1.70 | NZ_CP028918_1_2025746_2024340 or NZ_CP028918_1_2453757_2452324 or NZ_CP028918_1_3376323_3377738 or NZ_CP028918_1_498095_499534 or NZ_CP028918_1_542245_540866 or NZ_CP028918_1_722600_724018 | -

Genes: NZ_CP028918_1_1433937_1432510, NZ_CP028918_1_2025746_2024340, NZ_CP028918_1_2453736_2452306, NZ_CP028918_1_3376323_3377738, NZ_CP028918_1_498098_499525, NZ_CP028918_1_542245_540866, NZ_CP028918_1_722600_724018, NZ_CP028918_1_2453757_2452324, NZ_CP028918_1_498095_499534, NZ_CP028918_1_722576_724012, NZ_CP028918_1_1433931_1432528, NZ_CP028918_1_2453730_2452324, NZ_CP028918_1_498080_499537